Phospholipid metabolism in Sphingomonas trueperi

Class: Lipid metabolism. Proteins placed by automatic annotation (unreviewed entries).

Member: acyl phosphate:glycerol-3-phosphate acyltransferase (EC 2.3.1.275). Genes: plsY (GGR89_003083, A0A7X6BEB8)
  an acyl phosphate + sn-glycerol 3-phosphate = a 1-acyl-sn-glycero-3-phosphate + phosphate [RHEA:34075]
Member: phosphate acyltransferase (EC 2.3.1.274). Genes: plsX (GGR89_000522, A0A7X5XXX0)
  a fatty acyl-[ACP] + phosphate = an acyl phosphate + holo-[ACP] [RHEA:42292]
